Tyrosine metabolism
Organism: Bos taurus. WikiPathways WP4506.
This pathway was inferred from Homo sapiens pathway WP4506.gpml (WP4506_r120405) with a 100.0% conversion rate.
Classified as: tyrosine metabolic pathway; tyrosinemia type I; tyrosine degradation pathway; tyrosinemia type I pathway; tyrosinemia type III; tyrosinemia type II pathway; alkaptonuria pathway; hawkinsinuria; hawkinsinuria pathway; alkaptonuria; tyrosinemia pathway; tyrosinemia type III pathway; tyrosinemia type II; inherited metabolic disorder

This pathway shows the tyrosine degradation pathway as presented in Chapter 2 of the book of Blau (ISBN 3642403360 (978-3642403361)). Disorders resulting from an enzyme defect are highlighted in pink. Red frames mark diagnostically important metabolites.

Interactions (the order is not curated; it follows the arrows of the diagram):
1. 5-Aminolevulinate is converted to Porphobilinogen (inhibited by Succinylacetone)
2. L-tyrosine is converted to (4-Hydroxyphenylpyruvate, 4-Hydroxyphenylacetate, p-Hydroxyphenyllactate) (catalysed by TAT; linked disease: Tyrosinaemia Type II; Rhea 15094)
3. p-Hydroxyphenyllactate is converted to 4-Hydroxyphenylpyruvate
4. 4-Hydroxyphenylpyruvate is converted to L-tyrosine
5. 4-Hydroxyphenylpyruvate leads to p-Hydroxyphenyllactate
6. 4-Hydroxyphenylpyruvate is converted to 4-Hydroxyphenylacetate
7. 4-Hydroxyphenylpyruvate is converted to quinol acetate (catalysed by HPD; linked disease: Hawkinsinuria (HAWK); Change in reaction mechanism from 4-hydroxyphenylpyruvate froming quinol iso homogentisate.; PMID 20677779, 17560158)
8. 4-Hydroxyphenylpyruvate is converted to Homogentisate (catalysed by HPD; inhibited by nitisone; linked disease: Tyrosinaemia Type III; Rhea 16190)
9. 4-Hydroxyphenylacetate is converted to 4-Hydroxyphenylpyruvate
10. quinol acetate + Thiols leads to Hawkinsin (PMID 20677779)
11. Homogentisate is converted to 4-Maleylacetoacetate (catalysed by HGD; linked disease: Alkaptonuria; Rhea 15450)
12. 4-Maleylacetoacetate is converted to Succinylacetoacetate
13. 4-Maleylacetoacetate is converted to 4-fumarylacetoacetate(2-)
14. Succinylacetoacetate is converted to Succinylacetone + [CO2]
15. 4-fumarylacetoacetate(2-) is converted to Succinylacetoacetate
16. 4-fumarylacetoacetate(2-) is converted to (Fumarate, Acetoacetate) (catalysed by FAH; linked disease: Tyrosinaemia Type I; Rhea 10245)

Genes and proteins (4): HPD, FAH, HGD, TAT

Metabolites: quinol acetate (CHEBI:31128), Thiols (CHEBI:29256), Hawkinsin (PubChem-compound 173909), Homogentisate (CHEBI:16169), [CO2] (CHEBI:16526), Succinylacetone (CHEBI:87897), 4-Maleylacetoacetate (CHEBI:17105), Fumarate (CHEBI:29806), Acetoacetate (CHEBI:13705), 4-Hydroxyphenylpyruvate (CHEBI:36242), L-tyrosine (CHEBI:58315), nitisone (CHEBI:50378), 4-Hydroxyphenylacetate (CHEBI:18101), Succinylacetoacetate (CHEBI:87999), 4-fumarylacetoacetate(2-) (HMDB0062563), Porphobilinogen (CHEBI:17381), p-Hydroxyphenyllactate (CHEBI:36659), 5-Aminolevulinate (CHEBI:17549)

Diagram labels: Legend; Disease; Metabolite; Biomarker; Protein; Pathway; Conversion; Stimulation; Catalysis; Connection to disease
Notes on components:
- quinol acetate: This compound is annotated with an example for quinol acetate (4-hydroxyphenyl acetate).
- Hawkinsin: aka 2-cystenyl-1,4-dihydroxycyclohexenylacetate
- HPD: HPD gene, with mutation p.Asn241Ser, leading to a change in function in the protein.
- HPD: HPD gene, without mutation
Literature for components:
- Hawkinsin: PMID 20677779
- HPD: PMID 17560158
References:
- Item CB et al. (2007) Manifestation of hawkinsinuria in a patient compound heterozygous for hawkinsinuria and tyrosinemia III. Mol Genet Metab. PMID 17560158
- Blau, Nenad et al. (2014) Physician's Guide to the Diagnosis, Treatment, and Follow-Up of Inherited Metabolic Diseases . ISBN 9783642403361
- Brownlee JM et al. (2010) Product analysis and inhibition studies of a causative Asn to Ser variant of 4-hydroxyphenylpyruvate dioxygenase suggest a simple route to the treatment of Hawkinsinuria. Biochemistry. PMID 20677779